Pathway: Fatty acid biosynthesis - Streptomyces tabacisoli
KEGG pathway stac00061
Organism: Streptomyces tabacisoli (Prokaryotes > Bacteria > Actinomycetota > Streptomyces)
Genes are placed on KEGG's reference pathway by orthology. The organism may not use every step.
Only part of this genome's gene assignments is listed here.
Class: Metabolism > Lipid metabolism

Reactions:
  Acetoacetyl-[acp] <=> (3R)-3-Hydroxybutanoyl-[acyl-carrier protein]. (3R)-3-Hydroxybutanoyl-[acyl-carrier protein] + NADP+ <=> Acetoacetyl-[acp] + NADPH + H+ (R04533, EC 1.1.1.100). Catalysed by 3-oxoacyl-[acyl-carrier protein] reductase: ABII15_02510, fabG (ABII15_05890), ABII15_22255, ABII15_31090.
  3-Oxohexanoyl-[acp] <=> (3R)-3-Hydroxyhexanoyl-[acyl-carrier protein]. (3R)-3-Hydroxyhexanoyl-[acyl-carrier protein] + NADP+ <=> 3-Oxohexanoyl-[acp] + NADPH + H+ (R04953, EC 1.1.1.100). Catalysed by 3-oxoacyl-[acyl-carrier protein] reductase: ABII15_02510, fabG, ABII15_22255, ABII15_31090.
  3-Oxooctanoyl-[acp] <=> (3R)-3-Hydroxyoctanoyl-[acyl-carrier protein]. (3R)-3-Hydroxyoctanoyl-[acyl-carrier protein] + NADP+ <=> 3-Oxooctanoyl-[acp] + NADPH + H+ (R04536, EC 1.1.1.100). Catalysed by 3-oxoacyl-[acyl-carrier protein] reductase: ABII15_02510, fabG, ABII15_22255, ABII15_31090.
  3-Oxodecanoyl-[acp] <=> (3R)-3-Hydroxydecanoyl-[acyl-carrier protein]. (3R)-3-Hydroxydecanoyl-[acyl-carrier protein] + NADP+ <=> 3-Oxodecanoyl-[acp] + NADPH (R04534, EC 1.1.1.100). Catalysed by 3-oxoacyl-[acyl-carrier protein] reductase: ABII15_02510, fabG, ABII15_22255, ABII15_31090.
  3-Oxododecanoyl-[acp] <=> (3R)-3-Hydroxydodecanoyl-[acyl-carrier protein]. (3R)-3-Hydroxydodecanoyl-[acyl-carrier protein] + NADP+ <=> 3-Oxododecanoyl-[acp] + NADPH + H+ (R04964, EC 1.1.1.100). Catalysed by 3-oxoacyl-[acyl-carrier protein] reductase: ABII15_02510, fabG, ABII15_22255, ABII15_31090.
  3-Oxotetradecanoyl-[acp] <=> (3R)-3-Hydroxytetradecanoyl-[acyl-carrier protein]. (3R)-3-Hydroxytetradecanoyl-[acyl-carrier protein] + NADP+ <=> 3-Oxotetradecanoyl-[acp] + NADPH + H+ (R04566, EC 1.1.1.100). Catalysed by 3-oxoacyl-[acyl-carrier protein] reductase: ABII15_02510, fabG, ABII15_22255, ABII15_31090.
  3-Oxohexadecanoyl-[acp] <=> (3R)-3-Hydroxypalmitoyl-[acyl-carrier protein]. (3R)-3-Hydroxypalmitoyl-[acyl-carrier protein] + NADP+ <=> 3-Oxohexadecanoyl-[acp] + NADPH + H+ (R04543, EC 1.1.1.100). Catalysed by 3-oxoacyl-[acyl-carrier protein] reductase: ABII15_02510, fabG, ABII15_22255, ABII15_31090.
  Acetyl-CoA <=> Malonyl-CoA. ATP + Acetyl-CoA + HCO3- <=> ADP + Orthophosphate + Malonyl-CoA (R00742, EC 6.4.1.2). Catalysed by acetyl-CoA/propionyl-CoA/long-chain acyl-CoA carboxylase, biotin carboxylase, biotin carboxyl carrier protein: ABII15_24280.
  Hexadecanoic acid => Palmitoyl-CoA. ATP + Hexadecanoic acid + CoA <=> AMP + Palmitoyl-CoA + Diphosphate (R01280, EC 6.2.1.3). Catalysed by long-chain-fatty-acid---CoA ligase: ABII15_03820, ABII15_13205.
  3-Oxoacyl-[acyl-carrier protein] <=> (3R)-3-Hydroxyacyl-[acyl-carrier protein]. (3R)-3-Hydroxyacyl-[acyl-carrier protein] + NADP+ <=> 3-Oxoacyl-[acyl-carrier protein] + NADPH + H+ (R02767, EC 1.1.1.100). Catalysed by 3-oxoacyl-[acyl-carrier protein] reductase: ABII15_02510, fabG, ABII15_22255, ABII15_31090.
  3-Oxostearoyl-[acp] <=> (3R)-3-Hydroxyoctadecanoyl-[acyl-carrier protein]. 3-Oxostearoyl-[acp] + NADPH + H+ <=> (3R)-3-Hydroxyoctadecanoyl-[acyl-carrier protein] + NADP+ (R07763, EC 1.1.1.100). Catalysed by 3-oxoacyl-[acyl-carrier protein] reductase: ABII15_02510, fabG, ABII15_22255, ABII15_31090.
  Long-chain fatty acid => Long-chain acyl-CoA. ATP + Long-chain fatty acid + CoA <=> AMP + Diphosphate + Long-chain acyl-CoA (R00390, EC 6.2.1.3). Catalysed by long-chain-fatty-acid---CoA ligase: ABII15_03820, ABII15_13205.

Modules complete in this genome:
  beta-Oxidation, acyl-CoA synthesis (M00086)
